One carbon pool by folate - Ruminococcus gauvreauii
KEGG pathway rgv00670
Organism: Ruminococcus gauvreauii (Prokaryotes > Bacteria > Clostridia > Ruminococcus)
Genes are placed on KEGG's reference pathway by orthology. The organism may not use every step.
Class: Metabolism > Metabolism of cofactors and vitamins

C1-unit interconversion, prokaryotes (module M00140, complete in this genome):
Step 1: Tetrahydrofolate <=> 5,10-Methylenetetrahydrofolate. 5,10-Methylenetetrahydrofolate + Glycine + H2O <=> Tetrahydrofolate + L-Serine (R00945, EC 2.1.2.1). Catalysed by glycine hydroxymethyltransferase: NQ502_04880.
Step 2: 5,10-Methylenetetrahydrofolate <=> 5,10-Methenyltetrahydrofolate. 5,10-Methylenetetrahydrofolate + NADP+ <=> 5,10-Methenyltetrahydrofolate + NADPH (R01220, EC 1.5.1.5). Catalysed by methylenetetrahydrofolate dehydrogenase (NADP+) / methenyltetrahydrofolate cyclohydrolase: NQ502_01465.
Step 3: 5,10-Methenyltetrahydrofolate <=> 10-Formyltetrahydrofolate. 5,10-Methenyltetrahydrofolate + H2O <=> 10-Formyltetrahydrofolate + H+ (R01655, EC 3.5.4.9). Catalysed by methylenetetrahydrofolate dehydrogenase (NADP+) / methenyltetrahydrofolate cyclohydrolase: NQ502_01465; methenyltetrahydrofolate cyclohydrolase: NQ502_01470.
Step 4: 10-Formyltetrahydrofolate <=> Tetrahydrofolate. Tetrahydrofolate + Formate + ATP <=> ADP + Orthophosphate + 10-Formyltetrahydrofolate (R00943, EC 6.3.4.3). Catalysed by formate--tetrahydrofolate ligase: NQ502_04500.

Further reactions:
* L-Methionine => S-Adenosyl-L-methionine. Orthophosphate + Diphosphate + S-Adenosyl-L-methionine <=> ATP + L-Methionine + H2O (R00177, EC 2.5.1.6). Catalysed by S-adenosylmethionine synthetase: metK (NQ502_08640).
* 5-Methyltetrahydrofolate <=> Tetrahydrofolate. 5-Methyltetrahydrofolate + L-Homocysteine <=> Tetrahydrofolate + L-Methionine (R00946, EC 2.1.1.13). Catalysed by 5-methyltetrahydrofolate--homocysteine methyltransferase: NQ502_03960, NQ502_14455.
* 5,10-Methylenetetrahydrofolate <=> Dihydrofolate. dUMP + 5,10-Methylenetetrahydrofolate <=> Dihydrofolate + dTMP (R02101, EC 2.1.1.45). Catalysed by thymidylate synthase: thyA (NQ502_16460).
* 5,10-Methylenetetrahydrofolate => 5-Methyltetrahydrofolate. 5-Methyltetrahydrofolate + NAD+ <=> 5,10-Methylenetetrahydrofolate + NADH + H+ (R07168, EC 1.5.1.54). Catalysed by methylenetetrahydrofolate reductase (NADH): NQ502_01520.
* 5,10-Methenyltetrahydrofolate => Tetrahydrofolate. 5'-Phosphoribosylglycinamide + 5,10-Methenyltetrahydrofolate + H2O <=> 5'-Phosphoribosyl-N-formylglycinamide + Tetrahydrofolate (R04326, EC 2.1.2.2). Catalysed by phosphoribosylglycinamide formyltransferase 1: purN (NQ502_15280).
* 10-Formyltetrahydrofolate <=> Tetrahydrofolate. 10-Formyltetrahydrofolate + 5'-Phosphoribosylglycinamide <=> Tetrahydrofolate + 5'-Phosphoribosyl-N-formylglycinamide (R04325, EC 2.1.2.2). Catalysed by phosphoribosylglycinamide formyltransferase 1: purN.
* 10-Formyltetrahydrofolate <=> Tetrahydrofolate. 10-Formyltetrahydrofolate + 1-(5'-Phosphoribosyl)-5-amino-4-imidazolecarboxamide <=> Tetrahydrofolate + 1-(5'-Phosphoribosyl)-5-formamido-4-imidazolecarboxamide (R04560, EC 2.1.2.3). Catalysed by phosphoribosylaminoimidazolecarboxamide formyltransferase / IMP cyclohydrolase: NQ502_16320.

Other genes on the map:
* lpdA (NQ502_13140): dihydrolipoyl dehydrogenase [K00382; EC 1.8.1.4]

Modules complete in this genome:
* C1-unit interconversion, prokaryotes (M00140)
